# Cell wall organisation > pectin > rhamnogalacturonan I > biosynthesis > 1,5-alpha-arabinosyltransferase

Organism: Salvia bowleyana
Source: MapMan bin assignment (PLAZA 5.0)

Genes assigned to this bin (1):
- SalBow7G0292

Identifier: 21.3.2.1.2
Parent bin: Cell wall organisation > pectin > rhamnogalacturonan I > biosynthesis
